# ORGLA02G0063000 targets (part 12 of 14)

Organism: Oryza glaberrima
Source: PlantRegMap

Genes with the motif in their promoter, continued:
ORGLA08G0038400, ORGLA08G0038800, ORGLA08G0039100, ORGLA08G0039300, ORGLA08G0039400, ORGLA08G0039500, ORGLA08G0039600, ORGLA08G0039700, ORGLA08G0039800, ORGLA08G0039900, ORGLA08G0040100, ORGLA08G0040200, ORGLA08G0040300, ORGLA08G0040500, ORGLA08G0040700, ORGLA08G0040800, ORGLA08G0040900, ORGLA08G0041000, ORGLA08G0041200, ORGLA08G0041300, ORGLA08G0041400, ORGLA08G0041500, ORGLA08G0041600, ORGLA08G0041900, ORGLA08G0042100,
ORGLA08G0042400, ORGLA08G0042500, ORGLA08G0042900, ORGLA08G0043000, ORGLA08G0043100, ORGLA08G0044500, ORGLA08G0044600, ORGLA08G0044900, ORGLA08G0045000, ORGLA08G0045300, ORGLA08G0045600, ORGLA08G0045800, ORGLA08G0045900, ORGLA08G0046400, ORGLA08G0046600, ORGLA08G0046700, ORGLA08G0046800, ORGLA08G0047200, ORGLA08G0047700, ORGLA08G0048000, ORGLA08G0048100, ORGLA08G0048300, ORGLA08G0048700, ORGLA08G0048800, ORGLA08G0048900,
ORGLA08G0049100, ORGLA08G0049500, ORGLA08G0049700, ORGLA08G0049900, ORGLA08G0050100, ORGLA08G0050200, ORGLA08G0050700, ORGLA08G0051200, ORGLA08G0051800, ORGLA08G0051900, ORGLA08G0052300, ORGLA08G0052500, ORGLA08G0053100, ORGLA08G0053200, ORGLA08G0053900, ORGLA08G0054100, ORGLA08G0054300, ORGLA08G0054500, ORGLA08G0054700, ORGLA08G0055200, ORGLA08G0055700, ORGLA08G0056000, ORGLA08G0056100, ORGLA08G0056700, ORGLA08G0056800,
ORGLA08G0057000, ORGLA08G0057200, ORGLA08G0057300, ORGLA08G0057500, ORGLA08G0057700, ORGLA08G0057900, ORGLA08G0058200, ORGLA08G0058300, ORGLA08G0058400, ORGLA08G0058700, ORGLA08G0059200, ORGLA08G0059400, ORGLA08G0060200, ORGLA08G0060800, ORGLA08G0060900, ORGLA08G0061100, ORGLA08G0061200, ORGLA08G0061700, ORGLA08G0062000, ORGLA08G0062200, ORGLA08G0062400, ORGLA08G0062900, ORGLA08G0063100, ORGLA08G0063300, ORGLA08G0063500,
ORGLA08G0063700, ORGLA08G0063900, ORGLA08G0064000, ORGLA08G0064400, ORGLA08G0064600, ORGLA08G0064700, ORGLA08G0064900, ORGLA08G0065200, ORGLA08G0065300, ORGLA08G0065400, ORGLA08G0065900, ORGLA08G0066200, ORGLA08G0066300, ORGLA08G0066500, ORGLA08G0066600, ORGLA08G0066700, ORGLA08G0066900, ORGLA08G0067100, ORGLA08G0067200, ORGLA08G0067400, ORGLA08G0068200, ORGLA08G0068500, ORGLA08G0068600, ORGLA08G0069500, ORGLA08G0069600,
ORGLA08G0070200, ORGLA08G0070500, ORGLA08G0070700, ORGLA08G0071000, ORGLA08G0071200, ORGLA08G0071300, ORGLA08G0071400, ORGLA08G0071500, ORGLA08G0071600, ORGLA08G0071700, ORGLA08G0071800, ORGLA08G0071900, ORGLA08G0072300, ORGLA08G0072600, ORGLA08G0072700, ORGLA08G0072800, ORGLA08G0073000, ORGLA08G0073100, ORGLA08G0073400, ORGLA08G0073500, ORGLA08G0073600, ORGLA08G0073800, ORGLA08G0074000, ORGLA08G0074200, ORGLA08G0074300,
ORGLA08G0074600, ORGLA08G0074700, ORGLA08G0075000, ORGLA08G0075100, ORGLA08G0075700, ORGLA08G0075900, ORGLA08G0076200, ORGLA08G0076500, ORGLA08G0076600, ORGLA08G0076900, ORGLA08G0077400, ORGLA08G0077600, ORGLA08G0077700, ORGLA08G0077800, ORGLA08G0077900, ORGLA08G0078000, ORGLA08G0078400, ORGLA08G0078500, ORGLA08G0078800, ORGLA08G0079400, ORGLA08G0079500, ORGLA08G0079600, ORGLA08G0079700, ORGLA08G0079900, ORGLA08G0080100,
ORGLA08G0080400, ORGLA08G0080500, ORGLA08G0080700, ORGLA08G0081200, ORGLA08G0081400, ORGLA08G0081500, ORGLA08G0081600, ORGLA08G0081700, ORGLA08G0082100, ORGLA08G0082400, ORGLA08G0082700, ORGLA08G0083600, ORGLA08G0083800, ORGLA08G0084000, ORGLA08G0084200, ORGLA08G0084300, ORGLA08G0084700, ORGLA08G0085000, ORGLA08G0085300, ORGLA08G0085800, ORGLA08G0086100, ORGLA08G0086300, ORGLA08G0087100, ORGLA08G0087200, ORGLA08G0087500,
ORGLA08G0087600, ORGLA08G0087700, ORGLA08G0088000, ORGLA08G0088200, ORGLA08G0088300, ORGLA08G0089000, ORGLA08G0089200, ORGLA08G0089500, ORGLA08G0089600, ORGLA08G0090000, ORGLA08G0090500, ORGLA08G0090600, ORGLA08G0090800, ORGLA08G0090900, ORGLA08G0091200, ORGLA08G0091300, ORGLA08G0091400, ORGLA08G0091600, ORGLA08G0091800, ORGLA08G0092100, ORGLA08G0092400, ORGLA08G0092500, ORGLA08G0092600, ORGLA08G0092900, ORGLA08G0093000,
ORGLA08G0093300, ORGLA08G0093400, ORGLA08G0093500, ORGLA08G0093600, ORGLA08G0093700, ORGLA08G0093900, ORGLA08G0094000, ORGLA08G0094100, ORGLA08G0094200, ORGLA08G0094400, ORGLA08G0094500, ORGLA08G0094600, ORGLA08G0094700, ORGLA08G0094900, ORGLA08G0095200, ORGLA08G0095300, ORGLA08G0095500, ORGLA08G0095600, ORGLA08G0095700, ORGLA08G0096000, ORGLA08G0096100, ORGLA08G0096300, ORGLA08G0096500, ORGLA08G0096600, ORGLA08G0096800,
ORGLA08G0097700, ORGLA08G0097800, ORGLA08G0097900, ORGLA08G0098400, ORGLA08G0098500, ORGLA08G0098600, ORGLA08G0100200, ORGLA08G0100400, ORGLA08G0100600, ORGLA08G0100700, ORGLA08G0100800, ORGLA08G0101300, ORGLA08G0101600, ORGLA08G0101700, ORGLA08G0101800, ORGLA08G0102100, ORGLA08G0102300, ORGLA08G0102400, ORGLA08G0102500, ORGLA08G0103000, ORGLA08G0103700, ORGLA08G0103800, ORGLA08G0104000, ORGLA08G0104100, ORGLA08G0104300,
ORGLA08G0104700, ORGLA08G0105200, ORGLA08G0105700, ORGLA08G0106100, ORGLA08G0106200, ORGLA08G0107000, ORGLA08G0107300, ORGLA08G0107400, ORGLA08G0107500, ORGLA08G0107700, ORGLA08G0107800, ORGLA08G0107900, ORGLA08G0108000, ORGLA08G0108300, ORGLA08G0108400, ORGLA08G0108600, ORGLA08G0109000, ORGLA08G0109100, ORGLA08G0109300, ORGLA08G0109600, ORGLA08G0109800, ORGLA08G0110000, ORGLA08G0110200, ORGLA08G0111000, ORGLA08G0111700,
ORGLA08G0111800, ORGLA08G0111900, ORGLA08G0112000, ORGLA08G0112200, ORGLA08G0112300, ORGLA08G0112400, ORGLA08G0112500, ORGLA08G0113100, ORGLA08G0113500, ORGLA08G0113600, ORGLA08G0113700, ORGLA08G0114000, ORGLA08G0114500, ORGLA08G0114600, ORGLA08G0114800, ORGLA08G0114900, ORGLA08G0115000, ORGLA08G0115100, ORGLA08G0115200, ORGLA08G0115400, ORGLA08G0115700, ORGLA08G0116200, ORGLA08G0116300, ORGLA08G0116400, ORGLA08G0116500,
ORGLA08G0116600, ORGLA08G0116700, ORGLA08G0116800, ORGLA08G0117000, ORGLA08G0117100, ORGLA08G0117200, ORGLA08G0117600, ORGLA08G0118000, ORGLA08G0118600, ORGLA08G0118800, ORGLA08G0118900, ORGLA08G0119200, ORGLA08G0119600, ORGLA08G0119700, ORGLA08G0119800, ORGLA08G0120100, ORGLA08G0120200, ORGLA08G0120300, ORGLA08G0120400, ORGLA08G0120500, ORGLA08G0120800, ORGLA08G0120900, ORGLA08G0121200, ORGLA08G0121400, ORGLA08G0121600,
ORGLA08G0121700, ORGLA08G0122200, ORGLA08G0122300, ORGLA08G0122500, ORGLA08G0122600, ORGLA08G0122700, ORGLA08G0123000, ORGLA08G0123200, ORGLA08G0123300, ORGLA08G0123400, ORGLA08G0123500, ORGLA08G0123700, ORGLA08G0123800, ORGLA08G0123900, ORGLA08G0124300, ORGLA08G0124400, ORGLA08G0124600, ORGLA08G0124700, ORGLA08G0124900, ORGLA08G0125000, ORGLA08G0125300, ORGLA08G0125400, ORGLA08G0125500, ORGLA08G0125700, ORGLA08G0125800,
ORGLA08G0126100, ORGLA08G0126200, ORGLA08G0126300, ORGLA08G0126500, ORGLA08G0126600, ORGLA08G0126700, ORGLA08G0126800, ORGLA08G0127000, ORGLA08G0127100, ORGLA08G0127200, ORGLA08G0127300, ORGLA08G0127500, ORGLA08G0127600, ORGLA08G0127800, ORGLA08G0128400, ORGLA08G0128600, ORGLA08G0128700, ORGLA08G0128900, ORGLA08G0129300, ORGLA08G0129400, ORGLA08G0129500, ORGLA08G0129600, ORGLA08G0129700, ORGLA08G0129800, ORGLA08G0129900,
ORGLA08G0130100, ORGLA08G0130500, ORGLA08G0130700, ORGLA08G0130800, ORGLA08G0130900, ORGLA08G0131000, ORGLA08G0131100, ORGLA08G0131400, ORGLA08G0131800, ORGLA08G0132000, ORGLA08G0132300, ORGLA08G0132400, ORGLA08G0132700, ORGLA08G0133000, ORGLA08G0133100, ORGLA08G0133200, ORGLA08G0133400, ORGLA08G0133500, ORGLA08G0133600, ORGLA08G0133700, ORGLA08G0133800, ORGLA08G0133900, ORGLA08G0134100, ORGLA08G0134400, ORGLA08G0134500,
ORGLA08G0134900, ORGLA08G0135000, ORGLA08G0135200, ORGLA08G0135300, ORGLA08G0135500, ORGLA08G0135800, ORGLA08G0135900, ORGLA08G0136200, ORGLA08G0136500, ORGLA08G0136600, ORGLA08G0136700, ORGLA08G0136800, ORGLA08G0137200, ORGLA08G0137300, ORGLA08G0137400, ORGLA08G0137500, ORGLA08G0138000, ORGLA08G0138100, ORGLA08G0138400, ORGLA08G0138500, ORGLA08G0138700, ORGLA08G0138900, ORGLA08G0139000, ORGLA08G0139200, ORGLA08G0139500,
ORGLA08G0139700, ORGLA08G0139800, ORGLA08G0140000, ORGLA08G0140100, ORGLA08G0140200, ORGLA08G0140300, ORGLA08G0140400, ORGLA08G0140500, ORGLA08G0140700, ORGLA08G0140800, ORGLA08G0140900, ORGLA08G0141000, ORGLA08G0141100, ORGLA08G0141200, ORGLA08G0141300, ORGLA08G0141400, ORGLA08G0141500, ORGLA08G0141600, ORGLA08G0141800, ORGLA08G0141900, ORGLA08G0142100, ORGLA08G0142200, ORGLA08G0142500, ORGLA08G0143300, ORGLA08G0143500,
ORGLA08G0143700, ORGLA08G0143900, ORGLA08G0144000, ORGLA08G0144100, ORGLA08G0144300, ORGLA08G0144500, ORGLA08G0144600, ORGLA08G0144700, ORGLA08G0144800, ORGLA08G0145000, ORGLA08G0145200, ORGLA08G0145700, ORGLA08G0145800, ORGLA08G0145900, ORGLA08G0146000, ORGLA08G0146200, ORGLA08G0146300, ORGLA08G0146700, ORGLA08G0146800, ORGLA08G0146900, ORGLA08G0147300, ORGLA08G0147500, ORGLA08G0147700, ORGLA08G0148400, ORGLA08G0148500,
ORGLA08G0148600, ORGLA08G0149300, ORGLA08G0150000, ORGLA08G0150100, ORGLA08G0150200, ORGLA08G0150300, ORGLA08G0150400, ORGLA08G0150600, ORGLA08G0150800, ORGLA08G0150900, ORGLA08G0151000, ORGLA08G0151200, ORGLA08G0151300, ORGLA08G0151400, ORGLA08G0151600, ORGLA08G0151700, ORGLA08G0152200, ORGLA08G0152500, ORGLA08G0152700, ORGLA08G0152900, ORGLA08G0153300, ORGLA08G0153500, ORGLA08G0153700, ORGLA08G0153800, ORGLA08G0154100,
ORGLA08G0154500, ORGLA08G0154700, ORGLA08G0154800, ORGLA08G0154900, ORGLA08G0155000, ORGLA08G0155100, ORGLA08G0155500, ORGLA08G0155600, ORGLA08G0155800, ORGLA08G0155900, ORGLA08G0156000, ORGLA08G0156100, ORGLA08G0156600, ORGLA08G0156800, ORGLA08G0156900, ORGLA08G0157000, ORGLA08G0157100, ORGLA08G0157300, ORGLA08G0157400, ORGLA08G0157500, ORGLA08G0157600, ORGLA08G0157700, ORGLA08G0157900, ORGLA08G0158100, ORGLA08G0158200,
ORGLA08G0158400, ORGLA08G0158600, ORGLA08G0158700, ORGLA08G0159000, ORGLA08G0159200, ORGLA08G0159300, ORGLA08G0159500, ORGLA08G0159800, ORGLA08G0159900, ORGLA08G0160000, ORGLA08G0160400, ORGLA08G0160500, ORGLA08G0160600, ORGLA08G0160900, ORGLA08G0161200, ORGLA08G0161400, ORGLA08G0161600, ORGLA08G0161700, ORGLA08G0161800, ORGLA08G0162000, ORGLA08G0162100, ORGLA08G0162200, ORGLA08G0162400, ORGLA08G0162600, ORGLA08G0162700,
ORGLA08G0162800, ORGLA08G0162900, ORGLA08G0163400, ORGLA08G0163500, ORGLA08G0163700, ORGLA08G0163900, ORGLA08G0164200, ORGLA08G0164400, ORGLA08G0164500, ORGLA08G0164700, ORGLA08G0165300, ORGLA08G0165400, ORGLA08G0165500, ORGLA08G0165600, ORGLA08G0166200, ORGLA08G0166300, ORGLA08G0166400, ORGLA08G0166500, ORGLA08G0166600, ORGLA08G0167000, ORGLA08G0167100, ORGLA08G0167200, ORGLA08G0167400, ORGLA08G0167500, ORGLA08G0167700,
ORGLA08G0167800, ORGLA08G0167900, ORGLA08G0168100, ORGLA08G0168200, ORGLA08G0168500, ORGLA08G0168700, ORGLA08G0169200, ORGLA08G0169400, ORGLA08G0170200, ORGLA08G0170400, ORGLA08G0170600, ORGLA08G0170700, ORGLA08G0170800, ORGLA08G0170900, ORGLA08G0171100, ORGLA08G0171300, ORGLA08G0171400, ORGLA08G0171700, ORGLA08G0172300, ORGLA08G0172500, ORGLA08G0172600, ORGLA08G0172800, ORGLA08G0172900, ORGLA08G0173000, ORGLA08G0173200,
ORGLA08G0173400, ORGLA08G0173700, ORGLA08G0174000, ORGLA08G0174300, ORGLA08G0174600, ORGLA08G0174700, ORGLA08G0175100, ORGLA08G0175400, ORGLA08G0175700, ORGLA08G0175800, ORGLA08G0176200, ORGLA08G0176400, ORGLA08G0176500, ORGLA08G0176900, ORGLA08G0177000, ORGLA08G0177200, ORGLA08G0177300, ORGLA08G0177400, ORGLA08G0177500, ORGLA08G0177600, ORGLA08G0177900, ORGLA08G0178000, ORGLA08G0178100, ORGLA08G0178300, ORGLA08G0178400,
ORGLA08G0178500, ORGLA08G0178700, ORGLA08G0178800, ORGLA08G0178900, ORGLA08G0179000, ORGLA08G0179100, ORGLA08G0179200, ORGLA08G0179300, ORGLA08G0179400, ORGLA08G0179600, ORGLA08G0179700, ORGLA08G0179800, ORGLA08G0179900, ORGLA08G0180800, ORGLA08G0181000, ORGLA08G0181100, ORGLA08G0181300, ORGLA08G0181400, ORGLA08G0181500, ORGLA08G0181600, ORGLA08G0181700, ORGLA08G0181900, ORGLA08G0182000, ORGLA08G0182200, ORGLA08G0182400,
ORGLA08G0182900, ORGLA08G0183000, ORGLA08G0183100, ORGLA08G0183400, ORGLA08G0183500, ORGLA08G0183700, ORGLA08G0183800, ORGLA08G0183900, ORGLA08G0184000, ORGLA08G0184100, ORGLA08G0184200, ORGLA08G0184400, ORGLA08G0184600, ORGLA08G0184700, ORGLA08G0184800, ORGLA08G0185000, ORGLA08G0185100, ORGLA08G0185300, ORGLA08G0185500, ORGLA08G0186000, ORGLA08G0186300, ORGLA08G0186600, ORGLA08G0186800, ORGLA08G0186900, ORGLA08G0187100,
ORGLA08G0187300, ORGLA08G0187400, ORGLA08G0187600, ORGLA08G0187700, ORGLA08G0187800, ORGLA08G0187900, ORGLA08G0188100, ORGLA08G0188600, ORGLA08G0188700, ORGLA08G0188800, ORGLA08G0189100, ORGLA08G0189200, ORGLA08G0189300, ORGLA08G0189400, ORGLA08G0189500, ORGLA08G0189700, ORGLA08G0189800, ORGLA08G0189900, ORGLA08G0190100, ORGLA08G0190200, ORGLA08G0190400, ORGLA08G0190500, ORGLA08G0190600, ORGLA08G0190800, ORGLA08G0191000,
ORGLA08G0191200, ORGLA08G0191300, ORGLA08G0191600, ORGLA08G0191700, ORGLA08G0191800, ORGLA08G0192300, ORGLA08G0192600, ORGLA08G0192700, ORGLA08G0192800, ORGLA08G0192900, ORGLA08G0193000, ORGLA08G0193100, ORGLA08G0193400, ORGLA08G0193500, ORGLA08G0193900, ORGLA08G0194000, ORGLA08G0195400, ORGLA08G0195500, ORGLA08G0195700, ORGLA08G0196400, ORGLA08G0196500, ORGLA08G0196600, ORGLA08G0196700, ORGLA08G0197200, ORGLA08G0197500,
ORGLA08G0197800, ORGLA08G0198800, ORGLA08G0199000, ORGLA08G0199700, ORGLA08G0199800, ORGLA08G0199900, ORGLA08G0200000, ORGLA08G0200200, ORGLA08G0200300, ORGLA08G0200400, ORGLA08G0200700, ORGLA08G0200900, ORGLA08G0201500, ORGLA08G0201800, ORGLA08G0201900, ORGLA08G0202100, ORGLA08G0202200, ORGLA08G0202600, ORGLA08G0202900, ORGLA08G0203100, ORGLA08G0208900, ORGLA08G0209200, ORGLA08G0209300, ORGLA08G0209500, ORGLA08G0209600,
ORGLA08G0209700, ORGLA08G0210100, ORGLA08G0210400, ORGLA08G0210700, ORGLA08G0210900, ORGLA08G0211100, ORGLA08G0211200, ORGLA08G0211300, ORGLA08G0211400, ORGLA08G0211500, ORGLA08G0211800, ORGLA08G0212000, ORGLA08G0212100, ORGLA08G0212400, ORGLA08G0212600, ORGLA08G0215200, ORGLA08G0215300, ORGLA08G0215400, ORGLA08G0215600, ORGLA08G0216000, ORGLA08G0216100, ORGLA08G0216200, ORGLA08G0216400, ORGLA08G0216500, ORGLA08G0216600,
ORGLA08G0216700, ORGLA08G0216800, ORGLA08G0216900, ORGLA08G0217000, ORGLA08G0217200, ORGLA08G0217300, ORGLA08G0217500, ORGLA08G0217900, ORGLA08G0218100, ORGLA08G0218300, ORGLA08G0218400, ORGLA08G0218500, ORGLA08G0218600, ORGLA08G0218700, ORGLA08G0218800, ORGLA08G0218900, ORGLA08G0219000, ORGLA08G0219100, ORGLA08G0219200, ORGLA08G0219300, ORGLA08G0219400, ORGLA08G0219600, ORGLA08G0219900, ORGLA08G0220000, ORGLA08G0220200,
ORGLA08G0220300, ORGLA08G0220400, ORGLA08G0220900, ORGLA08G0221000, ORGLA08G0221200, ORGLA08G0221400, ORGLA08G0221900, ORGLA08G0222100, ORGLA08G0222400, ORGLA08G0222600, ORGLA08G0222700, ORGLA08G0222800, ORGLA08G0222900, ORGLA08G0223200, ORGLA08G0223400, ORGLA08G0223600, ORGLA08G0223700, ORGLA08G0223800, ORGLA08G0224100, ORGLA08G0224200, ORGLA08G0224300, ORGLA08G0224400, ORGLA08G0224500, ORGLA08G0224700, ORGLA08G0225200,
ORGLA08G0225500, ORGLA08G0225700, ORGLA08G0225800, ORGLA08G0225900, ORGLA08G0226000, ORGLA08G0226100, ORGLA08G0226300, ORGLA08G0226400, ORGLA08G0227000, ORGLA08G0227100, ORGLA08G0227400, ORGLA08G0227500, ORGLA08G0227600, ORGLA08G0228400, ORGLA08G0228500, ORGLA08G0228800, ORGLA08G0229100, ORGLA08G0229200, ORGLA08G0229300, ORGLA08G0229400, ORGLA08G0229700, ORGLA08G0229800, ORGLA08G0230100, ORGLA08G0230300, ORGLA08G0230600,
ORGLA08G0230700, ORGLA08G0230800, ORGLA08G0231100, ORGLA08G0231200, ORGLA08G0231300, ORGLA08G0231400, ORGLA08G0231700, ORGLA08G0231800, ORGLA08G0231900, ORGLA08G0232100, ORGLA08G0232300, ORGLA08G0232400, ORGLA08G0232500, ORGLA08G0232800, ORGLA08G0234000, ORGLA08G0234100, ORGLA08G0234300, ORGLA08G0234400, ORGLA08G0234800, ORGLA08G0234900, ORGLA08G0235000, ORGLA08G0235200, ORGLA08G0235400, ORGLA08G0236000, ORGLA08G0236200,
ORGLA08G0236500, ORGLA08G0236700, ORGLA08G0237100, ORGLA09G0000400, ORGLA09G0000500, ORGLA09G0000600, ORGLA09G0000700, ORGLA09G0000800, ORGLA09G0001100, ORGLA09G0001300, ORGLA09G0001400, ORGLA09G0001500, ORGLA09G0001900, ORGLA09G0002300, ORGLA09G0003200, ORGLA09G0003500, ORGLA09G0004000, ORGLA09G0004100, ORGLA09G0004200, ORGLA09G0004400, ORGLA09G0004500, ORGLA09G0004600, ORGLA09G0004700, ORGLA09G0004900, ORGLA09G0005200,
ORGLA09G0005400, ORGLA09G0005500, ORGLA09G0006400, ORGLA09G0006500, ORGLA09G0006600, ORGLA09G0006700, ORGLA09G0006800, ORGLA09G0006900, ORGLA09G0007300, ORGLA09G0007400, ORGLA09G0007500, ORGLA09G0007800, ORGLA09G0008300, ORGLA09G0008700, ORGLA09G0009200, ORGLA09G0009300, ORGLA09G0009400, ORGLA09G0009800, ORGLA09G0010100, ORGLA09G0010600, ORGLA09G0010800, ORGLA09G0011200, ORGLA09G0011300, ORGLA09G0011400, ORGLA09G0011700,
ORGLA09G0012600, ORGLA09G0012700, ORGLA09G0013000, ORGLA09G0013100, ORGLA09G0013200, ORGLA09G0013700, ORGLA09G0013800, ORGLA09G0014200, ORGLA09G0014400, ORGLA09G0014600, ORGLA09G0014800, ORGLA09G0014900, ORGLA09G0015200, ORGLA09G0016200, ORGLA09G0016500, ORGLA09G0016600, ORGLA09G0016900, ORGLA09G0017200, ORGLA09G0017500, ORGLA09G0017600, ORGLA09G0018600, ORGLA09G0018900, ORGLA09G0019000, ORGLA09G0019500, ORGLA09G0019600,
ORGLA09G0020100, ORGLA09G0020200, ORGLA09G0020500, ORGLA09G0020800, ORGLA09G0021200, ORGLA09G0021300, ORGLA09G0021900, ORGLA09G0022000, ORGLA09G0022300, ORGLA09G0022400, ORGLA09G0022500, ORGLA09G0022600, ORGLA09G0022900, ORGLA09G0023000, ORGLA09G0023200, ORGLA09G0023300, ORGLA09G0023500, ORGLA09G0023700, ORGLA09G0024200, ORGLA09G0024500, ORGLA09G0024800, ORGLA09G0024900, ORGLA09G0025000, ORGLA09G0025100, ORGLA09G0026200,
ORGLA09G0026300, ORGLA09G0026800, ORGLA09G0027000, ORGLA09G0027100, ORGLA09G0027400, ORGLA09G0027500, ORGLA09G0027900, ORGLA09G0028300, ORGLA09G0028400, ORGLA09G0028800, ORGLA09G0028900, ORGLA09G0029500, ORGLA09G0029700, ORGLA09G0029900, ORGLA09G0030100, ORGLA09G0030200, ORGLA09G0030400, ORGLA09G0030500, ORGLA09G0030600, ORGLA09G0030800, ORGLA09G0031200, ORGLA09G0031700, ORGLA09G0032000, ORGLA09G0032600, ORGLA09G0032700,
ORGLA09G0033100, ORGLA09G0033200, ORGLA09G0033300, ORGLA09G0033400, ORGLA09G0033600, ORGLA09G0033900, ORGLA09G0034000, ORGLA09G0034100, ORGLA09G0034400, ORGLA09G0034500, ORGLA09G0034600, ORGLA09G0034700, ORGLA09G0034800, ORGLA09G0035200, ORGLA09G0035400, ORGLA09G0035800, ORGLA09G0036100, ORGLA09G0036600, ORGLA09G0036800, ORGLA09G0036900, ORGLA09G0037000, ORGLA09G0037200, ORGLA09G0037300, ORGLA09G0038100, ORGLA09G0038200,
ORGLA09G0039200, ORGLA09G0039300, ORGLA09G0039700, ORGLA09G0039900, ORGLA09G0040000, ORGLA09G0040100, ORGLA09G0040200, ORGLA09G0040300, ORGLA09G0040400, ORGLA09G0040500, ORGLA09G0040600, ORGLA09G0040700, ORGLA09G0040900, ORGLA09G0041100, ORGLA09G0041200, ORGLA09G0041700, ORGLA09G0041800, ORGLA09G0042000, ORGLA09G0042300, ORGLA09G0042400, ORGLA09G0042800, ORGLA09G0043000, ORGLA09G0044200, ORGLA09G0044400, ORGLA09G0044500,
ORGLA09G0045300, ORGLA09G0045500, ORGLA09G0045700, ORGLA09G0046400, ORGLA09G0046600, ORGLA09G0047400, ORGLA09G0047600, ORGLA09G0047800, ORGLA09G0048000, ORGLA09G0048100, ORGLA09G0048400, ORGLA09G0048500, ORGLA09G0049100, ORGLA09G0049600, ORGLA09G0050900, ORGLA09G0051100, ORGLA09G0051200, ORGLA09G0051800, ORGLA09G0052000, ORGLA09G0052700, ORGLA09G0052800, ORGLA09G0052900, ORGLA09G0053200, ORGLA09G0053500, ORGLA09G0053600,
ORGLA09G0053800, ORGLA09G0054200, ORGLA09G0054300, ORGLA09G0054500, ORGLA09G0054700, ORGLA09G0054900, ORGLA09G0055000, ORGLA09G0055700, ORGLA09G0055800, ORGLA09G0055900, ORGLA09G0056400, ORGLA09G0056500, ORGLA09G0056700, ORGLA09G0056800, ORGLA09G0057000, ORGLA09G0057200, ORGLA09G0057300, ORGLA09G0057500, ORGLA09G0057600, ORGLA09G0057700, ORGLA09G0057800, ORGLA09G0058000, ORGLA09G0058100, ORGLA09G0058400, ORGLA09G0058500,
ORGLA09G0058600, ORGLA09G0058800, ORGLA09G0058900, ORGLA09G0059100, ORGLA09G0059200, ORGLA09G0059300, ORGLA09G0059400, ORGLA09G0059500, ORGLA09G0059600, ORGLA09G0060000, ORGLA09G0060200, ORGLA09G0060400, ORGLA09G0060500, ORGLA09G0060600, ORGLA09G0060700, ORGLA09G0060900, ORGLA09G0061200, ORGLA09G0061400, ORGLA09G0061600, ORGLA09G0061800, ORGLA09G0061900, ORGLA09G0062100, ORGLA09G0062200, ORGLA09G0062400, ORGLA09G0062500,
ORGLA09G0062600, ORGLA09G0062700, ORGLA09G0062800, ORGLA09G0063000, ORGLA09G0063100, ORGLA09G0063200, ORGLA09G0063300, ORGLA09G0063600, ORGLA09G0063700, ORGLA09G0063900, ORGLA09G0064300, ORGLA09G0064700, ORGLA09G0065200, ORGLA09G0065700, ORGLA09G0065800, ORGLA09G0065900, ORGLA09G0066400, ORGLA09G0066600, ORGLA09G0067100, ORGLA09G0067300, ORGLA09G0067400, ORGLA09G0067500, ORGLA09G0067600, ORGLA09G0067800, ORGLA09G0068000,
ORGLA09G0068300, ORGLA09G0068400, ORGLA09G0069200, ORGLA09G0069400, ORGLA09G0069600, ORGLA09G0069700, ORGLA09G0069800, ORGLA09G0070100, ORGLA09G0070200, ORGLA09G0070300, ORGLA09G0070400, ORGLA09G0070700, ORGLA09G0071000, ORGLA09G0071200, ORGLA09G0071400, ORGLA09G0071700, ORGLA09G0071800, ORGLA09G0072200, ORGLA09G0072300, ORGLA09G0072700, ORGLA09G0072800, ORGLA09G0073000, ORGLA09G0073100, ORGLA09G0073300, ORGLA09G0073500,
ORGLA09G0074000, ORGLA09G0074100, ORGLA09G0074200, ORGLA09G0074300, ORGLA09G0074400, ORGLA09G0074600, ORGLA09G0074800, ORGLA09G0075100, ORGLA09G0075400, ORGLA09G0075500, ORGLA09G0075600, ORGLA09G0075700, ORGLA09G0075800, ORGLA09G0075900, ORGLA09G0076200, ORGLA09G0076300, ORGLA09G0076500, ORGLA09G0076700, ORGLA09G0076800, ORGLA09G0077000, ORGLA09G0077200, ORGLA09G0077300, ORGLA09G0077400, ORGLA09G0077600, ORGLA09G0077700,
ORGLA09G0078000, ORGLA09G0078100, ORGLA09G0078200, ORGLA09G0078300, ORGLA09G0078400, ORGLA09G0078500, ORGLA09G0078700, ORGLA09G0079200, ORGLA09G0079300, ORGLA09G0079500, ORGLA09G0079600, ORGLA09G0079700, ORGLA09G0079800, ORGLA09G0080200, ORGLA09G0080700, ORGLA09G0080800, ORGLA09G0081200, ORGLA09G0081400, ORGLA09G0081700, ORGLA09G0081800, ORGLA09G0082100, ORGLA09G0082200, ORGLA09G0082600, ORGLA09G0082900, ORGLA09G0083000,
ORGLA09G0083100, ORGLA09G0083300, ORGLA09G0083500, ORGLA09G0083700, ORGLA09G0083800, ORGLA09G0083900, ORGLA09G0084000, ORGLA09G0084600, ORGLA09G0084900, ORGLA09G0085000, ORGLA09G0085100, ORGLA09G0085300, ORGLA09G0085400, ORGLA09G0085500, ORGLA09G0085700, ORGLA09G0085800, ORGLA09G0086000, ORGLA09G0086400, ORGLA09G0086600, ORGLA09G0086700, ORGLA09G0087000, ORGLA09G0087100, ORGLA09G0087300, ORGLA09G0087400, ORGLA09G0087600,
ORGLA09G0087700, ORGLA09G0087900, ORGLA09G0088000, ORGLA09G0088200, ORGLA09G0088300, ORGLA09G0088400, ORGLA09G0088600, ORGLA09G0088700, ORGLA09G0088800, ORGLA09G0088900, ORGLA09G0089300, ORGLA09G0089400, ORGLA09G0089500, ORGLA09G0089800, ORGLA09G0089900, ORGLA09G0090000, ORGLA09G0090100, ORGLA09G0090400, ORGLA09G0090800, ORGLA09G0090900, ORGLA09G0091000, ORGLA09G0091100, ORGLA09G0091200, ORGLA09G0091500, ORGLA09G0092100,
ORGLA09G0092200, ORGLA09G0092500, ORGLA09G0092900, ORGLA09G0093500, ORGLA09G0093700, ORGLA09G0093800, ORGLA09G0094100, ORGLA09G0094200, ORGLA09G0094600, ORGLA09G0094800, ORGLA09G0095100, ORGLA09G0095200, ORGLA09G0095300, ORGLA09G0095400, ORGLA09G0095500, ORGLA09G0095600, ORGLA09G0095700, ORGLA09G0095900, ORGLA09G0096000, ORGLA09G0096200, ORGLA09G0096300, ORGLA09G0096400, ORGLA09G0096600, ORGLA09G0097200, ORGLA09G0097300,
ORGLA09G0097400, ORGLA09G0097500, ORGLA09G0098000, ORGLA09G0098200, ORGLA09G0098300, ORGLA09G0098400, ORGLA09G0098500, ORGLA09G0098900, ORGLA09G0099100, ORGLA09G0099300, ORGLA09G0099500, ORGLA09G0100200, ORGLA09G0100400, ORGLA09G0100500, ORGLA09G0100900, ORGLA09G0101200, ORGLA09G0101300, ORGLA09G0101400, ORGLA09G0101600, ORGLA09G0101700, ORGLA09G0101800, ORGLA09G0102000, ORGLA09G0102300, ORGLA09G0102500, ORGLA09G0102600,
ORGLA09G0102900, ORGLA09G0103600, ORGLA09G0103700, ORGLA09G0104300, ORGLA09G0104400, ORGLA09G0104500, ORGLA09G0104700, ORGLA09G0104800, ORGLA09G0105200, ORGLA09G0105300, ORGLA09G0105400, ORGLA09G0105700, ORGLA09G0105800, ORGLA09G0105900, ORGLA09G0106000, ORGLA09G0106100, ORGLA09G0106200, ORGLA09G0106300, ORGLA09G0106400, ORGLA09G0106500, ORGLA09G0106600, ORGLA09G0106700, ORGLA09G0106800, ORGLA09G0106900, ORGLA09G0107000,
ORGLA09G0107100, ORGLA09G0107200, ORGLA09G0107500, ORGLA09G0107700, ORGLA09G0107800, ORGLA09G0108000, ORGLA09G0108100, ORGLA09G0108200, ORGLA09G0108300, ORGLA09G0108800, ORGLA09G0109200, ORGLA09G0109700, ORGLA09G0109900, ORGLA09G0110000, ORGLA09G0110100, ORGLA09G0110200, ORGLA09G0110400, ORGLA09G0111000, ORGLA09G0111100, ORGLA09G0111300, ORGLA09G0111400, ORGLA09G0111700, ORGLA09G0112000, ORGLA09G0112100, ORGLA09G0112400,
ORGLA09G0112600, ORGLA09G0112900, ORGLA09G0113000, ORGLA09G0113100, ORGLA09G0113200, ORGLA09G0113300, ORGLA09G0113400, ORGLA09G0114000, ORGLA09G0114100, ORGLA09G0114200, ORGLA09G0114300, ORGLA09G0114400, ORGLA09G0114500, ORGLA09G0114600, ORGLA09G0114700, ORGLA09G0114800, ORGLA09G0114900, ORGLA09G0115100, ORGLA09G0115200, ORGLA09G0115400, ORGLA09G0115500, ORGLA09G0115600, ORGLA09G0115700, ORGLA09G0115800, ORGLA09G0116000,
ORGLA09G0116200, ORGLA09G0116300, ORGLA09G0116400, ORGLA09G0116500, ORGLA09G0116700, ORGLA09G0116800, ORGLA09G0117300, ORGLA09G0117600, ORGLA09G0117800, ORGLA09G0117900, ORGLA09G0118200, ORGLA09G0118300, ORGLA09G0118400, ORGLA09G0118500, ORGLA09G0118600, ORGLA09G0118700, ORGLA09G0118800, ORGLA09G0119000, ORGLA09G0119100, ORGLA09G0119200, ORGLA09G0119300, ORGLA09G0119400, ORGLA09G0119500, ORGLA09G0119600, ORGLA09G0119800,
ORGLA09G0119900, ORGLA09G0120200, ORGLA09G0120300, ORGLA09G0120400, ORGLA09G0120500, ORGLA09G0120700, ORGLA09G0120900, ORGLA09G0121000, ORGLA09G0121100, ORGLA09G0121200, ORGLA09G0121300, ORGLA09G0121400, ORGLA09G0121700, ORGLA09G0121900, ORGLA09G0122000, ORGLA09G0122100, ORGLA09G0122200, ORGLA09G0122400, ORGLA09G0122800, ORGLA09G0123100, ORGLA09G0123400, ORGLA09G0123700, ORGLA09G0123800, ORGLA09G0123900, ORGLA09G0124200,
ORGLA09G0124500, ORGLA09G0124800, ORGLA09G0124900, ORGLA09G0125000, ORGLA09G0125500, ORGLA09G0125800, ORGLA09G0126100, ORGLA09G0126200, ORGLA09G0126500, ORGLA09G0126600, ORGLA09G0126700, ORGLA09G0126800, ORGLA09G0127300, ORGLA09G0127400, ORGLA09G0127600, ORGLA09G0127700, ORGLA09G0128000, ORGLA09G0128100, ORGLA09G0128200, ORGLA09G0128300, ORGLA09G0128500, ORGLA09G0128700, ORGLA09G0128800, ORGLA09G0128900, ORGLA09G0129200,
ORGLA09G0129300, ORGLA09G0129500, ORGLA09G0129600, ORGLA09G0129900, ORGLA09G0130000, ORGLA09G0130100, ORGLA09G0130300, ORGLA09G0130500, ORGLA09G0130600, ORGLA09G0130700, ORGLA09G0131300, ORGLA09G0131400, ORGLA09G0131600, ORGLA09G0131700, ORGLA09G0132000, ORGLA09G0132100, ORGLA09G0132300, ORGLA09G0132500, ORGLA09G0132700, ORGLA09G0132900, ORGLA09G0133300, ORGLA09G0133500, ORGLA09G0133700, ORGLA09G0133800, ORGLA09G0133900
